Regulon: Seita.5G002400 targets
Species: Setaria italica
Database: PlantRegMap
Method: promoter motif matches that lie in conserved elements or pass the FunTFBS conservation filter

Targets with a functional binding site (FunTFBS) (24):
Seita.1G220600, Seita.2G345300, Seita.3G051400, Seita.3G165900, Seita.3G323300, Seita.4G205800, Seita.5G160600, Seita.5G258900, Seita.5G282300, Seita.5G302600, Seita.5G306600, Seita.6G007100, Seita.6G233500, Seita.7G012300, Seita.7G079800, Seita.7G256400, Seita.7G267100, Seita.8G125500, Seita.8G167700, Seita.8G246300, Seita.9G227800, Seita.9G355000, Seita.9G532000, Seita.J008000

Targets with a motif in a conserved element (94):
Seita.1G045200 Seita.1G048100 Seita.1G092000 Seita.1G137800 Seita.1G142500 Seita.1G239200 Seita.2G013400 Seita.2G071600 Seita.2G170100 Seita.2G207700 Seita.2G213700 Seita.2G223600 Seita.2G233900 Seita.2G241800 Seita.2G249500 Seita.2G364700 Seita.2G383900 Seita.2G397300 Seita.2G437500 Seita.3G024600 Seita.3G073300 Seita.3G074600 Seita.3G085200 Seita.3G091100 Seita.3G091800
Seita.3G109200 Seita.3G121800 Seita.3G205300 Seita.3G210200 Seita.3G232900 Seita.3G246300 Seita.3G264600 Seita.3G381800 Seita.4G034000 Seita.4G161400 Seita.4G222200 Seita.4G238300 Seita.4G245400 Seita.5G092200 Seita.5G123400 Seita.5G207200 Seita.5G231200 Seita.5G295400 Seita.5G298100 Seita.5G316700 Seita.5G324500 Seita.5G342400 Seita.5G348400 Seita.5G402800 Seita.5G411200
Seita.5G415800 Seita.6G008400 Seita.6G041400 Seita.6G055600 Seita.6G060000 Seita.6G062400 Seita.6G078600 Seita.6G109700 Seita.6G149400 Seita.6G162100 Seita.6G166500 Seita.6G209200 Seita.7G067100 Seita.7G110200 Seita.7G154800 Seita.7G180800 Seita.7G193300 Seita.7G226600 Seita.7G275200 Seita.7G320100 Seita.8G002800 Seita.8G042700 Seita.9G194600 Seita.9G204400 Seita.9G217500
Seita.9G262900 Seita.9G363200 Seita.9G375900 Seita.9G432700 Seita.9G443000 Seita.9G512900 Seita.9G556200 Seita.J006400 Seita.J006700 Seita.J008400 Seita.J013700 Seita.J014500 Seita.J014600 Seita.J014800 Seita.J015000 Seita.J015100 Seita.J017200 Seita.J017600 Seita.J020300
